Gluconeogenesis in Corynebacterium argentoratense DSM 44202

Class: Carbohydrate biosynthesis. Proteins placed by automatic annotation (unreviewed entries).

Member: phosphoenolpyruvate carboxykinase (GTP) (EC 4.1.1.32). Genes: pckG (CARG_09150, U3GZF0)
  oxaloacetate + GTP = phosphoenolpyruvate + GDP + CO2 [RHEA:10388]
Member: fructose-bisphosphatase (EC 3.1.3.11). Genes: glpX (CARG_03495, U3GWJ7)
  beta-D-fructose 1,6-bisphosphate + H2O = beta-D-fructose 6-phosphate + phosphate [RHEA:11064]
Member: glucose-6-phosphate isomerase (EC 5.3.1.9). Genes: pgi (CARG_02745, U3GW74)
  alpha-D-glucose 6-phosphate = beta-D-fructose 6-phosphate [RHEA:11816]
Member: triose-phosphate isomerase (EC 5.3.1.1). Genes: tpiA (CARG_05120, U3GY93)
  D-glyceraldehyde 3-phosphate = dihydroxyacetone phosphate [RHEA:18585]
Member: pyruvate carboxylase (EC 6.4.1.1). Genes: CARG_07765 (U3GVY2)
  hydrogencarbonate + pyruvate + ATP = oxaloacetate + ADP + phosphate + H(+) [RHEA:20844]
